Glycerolipid metabolism - Dietzia kunjamensis
KEGG pathway dkn00561
Organism: Dietzia kunjamensis (Prokaryotes > Bacteria > Actinomycetota > Dietzia)
Genes are placed on KEGG's reference pathway by orthology. The organism may not use every step.
Class: Metabolism > Lipid metabolism

[Reactions]
  1-Acyl-sn-glycerol 3-phosphate => Phosphatidate. Phosphatidate + CoA <=> 1-Acyl-sn-glycerol 3-phosphate + Acyl-CoA (R02241, EC 2.3.1.51). Catalysed by 1-acyl-sn-glycerol-3-phosphate acyltransferase: NHB83_06115.
  1,2-Diacyl-sn-glycerol => Triacylglycerol. Triacylglycerol + CoA <=> 1,2-Diacyl-sn-glycerol + Acyl-CoA (R02251, EC 2.3.1.20). Catalysed by wax synthase / diacylglycerol O-acyltransferase: NHB83_03975, NHB83_03980, NHB83_04455; diacylglycerol O-acyltransferase / trehalose O-mycolyltransferase / mycolyltransferase Ag85: NHB83_01370, NHB83_14110.
  1-Acylglycerol => Glycerol. 1-Acylglycerol + H2O <=> Glycerol + Fatty acid (R01351, EC 3.1.1.23). Catalysed by acylglycerol lipase: NHB83_03405.
  sn-Glycerol 3-phosphate => Glycerol. sn-Glycerol 3-phosphate + H2O <=> Glycerol + Orthophosphate (R00841, EC 3.1.3.21). Catalysed by glycerol-1-phosphatase: NHB83_06890.
  Glycerol => sn-Glycerol 3-phosphate. ATP + Glycerol <=> ADP + sn-Glycerol 3-phosphate (R00847, EC 2.7.1.30). Catalysed by glycerol kinase: glpK (NHB83_04285).
  1,2-Diacyl-sn-glycerol => Phosphatidate. ATP + 1,2-Diacyl-sn-glycerol <=> ADP + Phosphatidate (R02240, EC 2.7.1.107). Catalysed by diacylglycerol kinase (ATP): NHB83_12220, NHB83_15720.
  D-Glyceraldehyde <=> D-Glycerate. D-Glyceraldehyde + NAD+ + H2O <=> D-Glycerate + NADH + H+ (R01752, EC 1.2.1.3). Catalysed by aldehyde dehydrogenase (NAD+): NHB83_04620, NHB83_12065, NHB83_15080.
  D-Glycerate => 2-Phospho-D-glycerate. D-Glycerate + ATP <=> 2-Phospho-D-glycerate + ADP (R08572, EC 2.7.1.165). Catalysed by glycerate 2-kinase: NHB83_01070.
  Glycerol <=> D-Glyceraldehyde. Glycerol + NADP+ <=> D-Glyceraldehyde + NADPH + H+ (R01041, EC 1.1.1.2). Catalysed by alcohol dehydrogenase (NADP+): NHB83_00700.
